Pathway: Fructose and mannose metabolism - Sphingobium sp. TKS
KEGG pathway spht00051
Organism: Sphingobium sp. TKS (Prokaryotes > Bacteria > Alphaproteobacteria > Sphingobium)
Projected from a reference pathway through KEGG orthologs, so not all of it need apply to this organism.
Class: Metabolism > Carbohydrate metabolism

GDP-Man biosynthesis, Fru-6P => GDP-Man (module M01000, complete in this genome)
1. D-Fructose 6-phosphate <=> D-Mannose 6-phosphate. D-Mannose 6-phosphate <=> D-Fructose 6-phosphate (R00772, EC 5.3.1.8). Catalysed by mannose-6-phosphate isomerase: K426_05545; mannose-1-phosphate guanylyltransferase / mannose-6-phosphate isomerase: K426_06620, K426_25940.
2. D-Mannose 6-phosphate <=> D-Mannose 1-phosphate (R01818, EC 5.4.2.8). Catalysed by phosphomannomutase: K426_21010.
3. D-Mannose 1-phosphate => GDP-mannose. GTP + D-Mannose 1-phosphate <=> Diphosphate + GDP-mannose (R00885, EC 2.7.7.13). Catalysed by mannose-1-phosphate guanylyltransferase / mannose-6-phosphate isomerase: K426_06620, K426_25940.

Further reactions
- D-Fructose => D-Fructose 6-phosphate. ATP + D-Fructose <=> ADP + D-Fructose 6-phosphate (R00760, EC 2.7.1.4). Catalysed by fructokinase: K426_05555.
- D-Fructose 6-phosphate => D-Fructose 1,6-bisphosphate. ATP + D-Fructose 6-phosphate <=> ADP + D-Fructose 1,6-bisphosphate (R00756, EC 2.7.1.11). Catalysed by 6-phosphofructokinase 2: K426_10180, K426_26905.
- D-Fructose 1,6-bisphosphate => D-Fructose 6-phosphate. D-Fructose 1,6-bisphosphate + H2O <=> D-Fructose 6-phosphate + Orthophosphate (R00762, EC 3.1.3.11). Catalysed by fructose-1,6-bisphosphatase I: K426_07245; fructose-1,6-bisphosphatase II / sedoheptulose-1,7-bisphosphatase: glpX (K426_17990).
- D-Fructose 1,6-bisphosphate <=> D-Glyceraldehyde 3-phosphate. D-Fructose 1,6-bisphosphate <=> Glycerone phosphate + D-Glyceraldehyde 3-phosphate (R01068, EC 4.1.2.13). Catalysed by fructose-bisphosphate aldolase, class I: K426_07880; fructose-bisphosphate aldolase, class I: K426_10175.
- D-Glyceraldehyde 3-phosphate <=> Glycerone phosphate (R01015, EC 5.3.1.1). Catalysed by triosephosphate isomerase (TIM): K426_15755.
- D-Fructose 1-phosphate <=> Glycerone phosphate + D-Glyceraldehyde (R02568, EC 4.1.2.13). Catalysed by fructose-bisphosphate aldolase, class I: K426_07880; fructose-bisphosphate aldolase, class I: K426_10175.
- D-Mannose => D-Mannose 6-phosphate. Protein N(pi)-phospho-L-histidine + D-Mannose <=> Protein histidine + D-Mannose 6-phosphate (R02630, EC 2.7.1.191). Catalysed by mannose PTS system EIIA component: K426_06055.
- 2,4-Diketo-3-deoxy-L-fuconate => (S)-Lactate. 2,4-Diketo-3-deoxy-L-fuconate + H2O <=> (S)-Lactate + Pyruvate (R10691, EC 3.7.1.26). Catalysed by 2,4-didehydro-3-deoxy-L-rhamnonate hydrolase: K426_21899.
- D-Allose 6-phosphate <=> D-Allulose 6-phosphate (R09030, EC 5.3.1.6). Catalysed by ribose 5-phosphate isomerase B: K426_12345.

Modules complete in this genome
- GDP-Man biosynthesis, Fru-6P => GDP-Man (M01000)
